Pyridoxine 5'-phosphate biosynthesis in Chryseobacterium indologenes

Class: Cofactor biosynthesis. Proteins placed by automatic annotation (unreviewed entries).

Sub-pathway: pyridoxine 5'-phosphate from D-erythrose 4-phosphate
Step 3 of 5: phosphoserine transaminase (EC 2.6.1.52). Genes: serC (AOB46_10465, A0A0N0ZVB0)
  4-(phosphooxy)-L-threonine + 2-oxoglutarate = (R)-3-hydroxy-2-oxo-4-phosphooxybutanoate + L-glutamate [RHEA:16573]
  O-phospho-L-serine + 2-oxoglutarate = 3-phosphooxypyruvate + L-glutamate [RHEA:14329]
Step 5 of 5: pyridoxine 5'-phosphate synthase (EC 2.6.99.2). Genes: pdxJ (AOB46_04380, A0A0N0ZWI8)
  3-amino-2-oxopropyl phosphate + 1-deoxy-D-xylulose 5-phosphate = pyridoxine 5'-phosphate + phosphate + 2 H2O + H(+) [RHEA:15265]
